Ammonia assimilation cycle

Organism: Actinidia chinensis
Source: Plant Reactome R-ACH-1119443; GO: ammonia assimilation cycle (GO:0019676)

Inferred computationally, by protein orthology, from the curated rice pathway; names of forms and residue numbers follow that pathway's proteins.

Parent pathway: Inorganic nutrients metabolism

Steps, following the curated links (steps without a link are placed after those that make their inputs):

1. Formation of L-Gln from L-Glu in plastid
Inputs: ATP + L-Glu + NH3
Outputs: ADP + L-Gln + Pi
Takes place in: plastid stroma
Catalysed by: Homologues of glutamate-ammonia ligase, glutamine synthetase activity (EC 6.3.1.2)
Where:
  L-Glu = L-glutamate(1-)
  L-Gln = L-glutamine zwitterion
  Homologues of glutamate-ammonia ligase = any of CEY00_Acc27276, CEY00_Acc22821, CEY00_Acc33168
Leads to: step 2, step 3

2. Conversion of L-Gln to L-Glu catalyzed by NADH-GOGAT
Inputs: NADH + H+ + 2OG + L-Gln
Outputs: NAD+ + L-Glu
Takes place in: plastid stroma
Catalysed by: CEY00_Acc20298 [chloroplast stroma], glutamate synthase (NADH) activity (EC 1.4.1.14)
Where:
  2OG = 2-oxoglutarate(2-)

3. Conversion of L-Gln to L-Glu catalyzed by Fd-GOGAT
Inputs: 2OG + a reduced ferredoxin + L-Gln
Outputs: an oxidized ferredoxin + L-Glu
Takes place in: plastid stroma
Catalysed by: Homologues of glutamate synthase (ferredoxin) [chloroplast stroma], glutamate synthase (ferredoxin) activity (EC 1.4.7.1)
Where:
  Homologues of glutamate synthase (ferredoxin) = any of CEY00_Acc23099, CEY00_Acc13216

4. Formation of L-Gln from L-Glu in cytosol
Inputs: NH3 + ATP + L-Glu
Outputs: ADP + L-Gln + Pi
Takes place in: cytosol
Catalysed by: glutamate-ammonia ligase, glutamine synthetase activity (EC 6.3.1.2)
Where:
  glutamate-ammonia ligase = any of Homologues of glutamate-ammonia ligase, CEY00_Acc26571
Leads on, in another pathway, to: L-glutamine+2-oxaloglutarate+ 2 reduced ferredoxins->2 L-glutamate+2 oxidized ferredoxins (in Glutamate biosynthesis V); glutamate synthesis (NADH dependent) plastidic (in Glutamate biosynthesis IV)

Members (9): CEY00_Acc05365, CEY00_Acc07921, CEY00_Acc13216, CEY00_Acc20298, CEY00_Acc22821, CEY00_Acc23099, CEY00_Acc26571, CEY00_Acc27276, CEY00_Acc33168